UMP biosynthesis via de novo pathway in Lophium mytilinum

Class: Pyrimidine metabolism. Proteins placed by automatic annotation (unreviewed entries).

Sub-pathway: (S)-dihydroorotate from bicarbonate
Step 2 of 3: aspartate carbamoyltransferase (EC 2.1.3.2); carbamoyl-phosphate synthase (glutamine-hydrolyzing) (EC 6.3.5.5); carbamoyl-phosphate synthase (ammonia) (EC 6.3.4.16); glutaminase (EC 3.5.1.2). Genes: BU16DRAFT_458740 (A0A6A6QY97)
  carbamoyl phosphate + L-aspartate = N-carbamoyl-L-aspartate + phosphate + H(+) [RHEA:20013]
  hydrogencarbonate + L-glutamine + 2 ATP + H2O = carbamoyl phosphate + L-glutamate + 2 ADP + phosphate + 2 H(+) [RHEA:18633]
  hydrogencarbonate + NH4(+) + 2 ATP = carbamoyl phosphate + 2 ADP + phosphate + 2 H(+) [RHEA:18029]
  L-glutamine + H2O = L-glutamate + NH4(+) [RHEA:15889]

Sub-pathway: orotate from (S)-dihydroorotate (quinone route)
Step 1 of 1: dihydroorotate dehydrogenase (quinone) (EC 1.3.5.2). Genes: BU16DRAFT_471812 (A0A6A6QBR1)
  (S)-dihydroorotate + a quinone = orotate + a quinol [RHEA:30187]

Sub-pathway: UMP from orotate
Step 1 of 2: orotate phosphoribosyltransferase (EC 2.4.2.10). Genes: BU16DRAFT_575612 (A0A6A6QA81)
  orotidine 5'-phosphate + diphosphate = orotate + 5-phospho-alpha-D-ribose 1-diphosphate [RHEA:10380]
Step 2 of 2: orotidine-5'-phosphate decarboxylase (EC 4.1.1.23). Genes: BU16DRAFT_353160 (A0A6A6R022)
  orotidine 5'-phosphate + H(+) = UMP + CO2 [RHEA:11596]

Not placed at a step:
Member: dihydroorotate oxidase (fumarate) (EC 1.3.98.1). Genes: BU16DRAFT_359816 (A0A6A6QW19)
  (S)-dihydroorotate + fumarate = orotate + succinate [RHEA:30059]
Other members. Genes: BU16DRAFT_393809 (A0A6A6QT44)
